Pentose phosphate pathway in Cenarchaeum symbiosum (strain A)
Subsystem of Path2Models BMID000000141317, a genome-scale metabolic model of Cenarchaeum symbiosum (strain A). It holds 12 reactions and 9 genes.
The model assigns no subsystems; reactions are grouped by the KEGG pathway of their KEGG reaction, so a group may be only a fragment of its pathway. Arrows are two-way because the pipeline did not curate directions.

- D-fructofuranose 1,6-bisphosphate(4-) <=> D-glyceraldehyde 3-phosphate + glycerone phosphate in the intracellular. D-fructose-1,6-bisphosphate D-glyceraldehyde-3-phosphate-lyase (glycerone-phosphate-forming) (EC 4.1.2.13), encoded by CENSYa_0200 or CENSYa_0564.
- sedoheptulose 7-phosphate(2-) + D-glyceraldehyde 3-phosphate <=> D-xylulose 5-phosphate(2-) + D-ribose 5-phosphate in the intracellular. Sedoheptulose-7-phosphate:D-glyceraldehyde-3-phosphate glycolaldehyde transferase (EC 2.2.1.1), encoded by CENSYa_0086 or CENSYa_0087.
- H(+) + AMP + 5-phosphoribosyl diphosphate <=> ATP + D-ribose 5-phosphate in the intracellular. ATP:D-ribose-5-phosphate diphosphotransferase (EC 2.7.6.1), encoded by CENSYa_1869.
- D-ribulose 5-phosphate(2-) <=> D-ribose 5-phosphate in the intracellular. D-ribose-5-phosphate aldose-ketose-isomerase (EC 5.3.1.20, 5.3.1.6), encoded by CENSYa_0034.
- alpha-D-ribose 1-phosphate(2-) <=> D-ribose 5-phosphate in the intracellular. D-Ribose 1,5-phosphomutase (EC 5.4.2.2, 5.4.2.7), encoded by CENSYa_0292.
- D-xylulose 5-phosphate(2-) + D-erythrose 4-phosphate(2-) <=> D-glyceraldehyde 3-phosphate + beta-D-fructofuranose 6-phosphate(2-) in the intracellular. D-Fructose 6-phosphate:D-glyceraldehyde-3-phosphate glycolaldehyde transferase (EC 2.2.1.1), encoded by CENSYa_0086 or CENSYa_0087.
- D-erythrose 4-phosphate(2-) + beta-D-fructofuranose 6-phosphate(2-) <=> sedoheptulose 7-phosphate(2-) + D-glyceraldehyde 3-phosphate in the intracellular. sedoheptulose-7-phosphate:D-glyceraldehyde-3-phosphate glyceronetransferase (EC 2.2.1.2), encoded by CENSYa_0088.
- H2O + D-fructofuranose 1,6-bisphosphate(4-) <=> beta-D-fructofuranose 6-phosphate(2-) + phosphate in the intracellular. D-Fructose-1,6-bisphosphate 1-phosphohydrolase (EC 3.1.3.11), encoded by CENSYa_0564.
- beta-D-fructofuranose 6-phosphate(2-) <=> alpha-D-glucose 6-phosphate(2-) in the intracellular. alpha-D-Glucose 6-phosphate ketol-isomerase (EC 5.3.1.9), encoded by CENSYa_0590.
- alpha-D-glucose 6-phosphate(2-) <=> beta-D-glucose 6-phosphate(2-) in the intracellular. alpha-D-Glucose 6-phosphate ketol-isomerase (EC 5.1.3.15, 5.3.1.9), encoded by CENSYa_0590.
- H(+) + D-fructofuranose 1,6-bisphosphate(4-) + ADP <=> ATP + beta-D-fructofuranose 6-phosphate(2-) in the intracellular. ATP:D-fructose-6-phosphate 1-phosphotransferase (EC 2.7.1.11), encoded by CENSYa_0564.
- H(+) + AMP + D-fructofuranose 1,6-bisphosphate(4-) <=> ADP + beta-D-fructofuranose 6-phosphate(2-) in the intracellular. ADP:D-fructose-6-phosphate 1-phosphotransferase (EC 2.7.1.146), encoded by CENSYa_0564.

Genes: CENSYa_0200, CENSYa_0564, CENSYa_0590, CENSYa_1869, CENSYa_0086, CENSYa_0087, CENSYa_0034, CENSYa_0088, CENSYa_0292